Thiamine metabolism - Acidothermus cellulolyticus
KEGG pathway ace00730
Organism: Acidothermus cellulolyticus (Prokaryotes > Bacteria > Actinomycetota > Acidothermus)
Projected from a reference pathway through KEGG orthologs, so not all of it need apply to this organism.
Class: Metabolism > Metabolism of cofactors and vitamins

Thiamine biosynthesis, prokaryotes, AIR (+ DXP/glycine) => TMP/TPP (module M00895, partly present)
(1) Sulfur-carrier protein => Adenylyl-[sulfur-carrier protein]. Reaction R07459. No gene is listed for this step.
(2) Adenylyl-[sulfur-carrier protein] => Thiocarboxy-[sulfur-carrier protein]. Reaction R07461. No gene is listed for this step.
(3) New starting compound: Glycine => Iminoglycine. Glycine + Oxygen <=> Iminoglycine + Hydrogen peroxide (R07463, EC 1.4.3.19). Catalysed by glycine oxidase: Acel_0989.
(4) 1-Deoxy-D-xylulose 5-phosphate + Iminoglycine + Thiocarboxy-[sulfur-carrier protein] => 2-[(2R,5Z)-2-Carboxy-4-methylthiazol-5(2H)-ylidene]ethyl phosphate. 1-Deoxy-D-xylulose 5-phosphate + Iminoglycine + Thiocarboxy-[sulfur-carrier protein] <=> 2-[(2R,5Z)-2-Carboxy-4-methylthiazol-5(2H)-ylidene]ethyl phosphate + Sulfur-carrier protein + 2 H2O (R10247, EC 2.8.1.10). Catalysed by thiazole synthase: Acel_0987.
(5) 2-[(2R,5Z)-2-Carboxy-4-methylthiazol-5(2H)-ylidene]ethyl phosphate => 2-(2-Carboxy-4-methylthiazol-5-yl)ethyl phosphate. Reaction R09977. No gene is listed for this step.
(6) New starting compound: Aminoimidazole ribotide => 4-Amino-2-methyl-5-(phosphooxymethyl)pyrimidine. Aminoimidazole ribotide + S-Adenosyl-L-methionine <=> 4-Amino-2-methyl-5-(phosphooxymethyl)pyrimidine + 5'-Deoxyadenosine + L-Methionine + Formate + CO (R03472, EC 4.1.99.17). Catalysed by phosphomethylpyrimidine synthase: Acel_0052.
(7) 4-Amino-2-methyl-5-(phosphooxymethyl)pyrimidine => 4-Amino-5-hydroxymethyl-2-methylpyrimidine diphosphate. ATP + 4-Amino-2-methyl-5-(phosphooxymethyl)pyrimidine <=> ADP + 4-Amino-5-hydroxymethyl-2-methylpyrimidine diphosphate (R04509, EC 2.7.4.7). Catalysed by hydroxymethylpyrimidine/phosphomethylpyrimidine kinase: Acel_1583.
(8) 4-Amino-5-hydroxymethyl-2-methylpyrimidine diphosphate + 2-(2-Carboxy-4-methylthiazol-5-yl)ethyl phosphate => Thiamin monophosphate. 4-Amino-5-hydroxymethyl-2-methylpyrimidine diphosphate + 2-(2-Carboxy-4-methylthiazol-5-yl)ethyl phosphate <=> Thiamin monophosphate + Diphosphate + CO2 (R10712, EC 2.5.1.3). Catalysed by thiamine-phosphate pyrophosphorylase: Acel_0990.
(9) Thiamin monophosphate => Thiamin diphosphate. ATP + Thiamin monophosphate <=> ADP + Thiamin diphosphate (R00617, EC 2.7.4.16). Catalysed by thiamine-monophosphate kinase: Acel_1584.

Thiamine salvage pathway, HMP/HET => TMP (module M00899, partly present)
(1) 5-(2-Hydroxyethyl)-4-methylthiazole => 4-Methyl-5-(2-phosphooxyethyl)thiazole. Reaction R04448. No gene is listed for this step.
(2) New starting compound: 4-Amino-5-hydroxymethyl-2-methylpyrimidine => 4-Amino-2-methyl-5-(phosphooxymethyl)pyrimidine. ATP + 4-Amino-5-hydroxymethyl-2-methylpyrimidine <=> ADP + 4-Amino-2-methyl-5-(phosphooxymethyl)pyrimidine (R03471, EC 2.7.1.49). Catalysed by hydroxymethylpyrimidine/phosphomethylpyrimidine kinase: Acel_1583.
(3) 4-Amino-2-methyl-5-(phosphooxymethyl)pyrimidine => 4-Amino-5-hydroxymethyl-2-methylpyrimidine diphosphate. Reaction R04509 (Acel_1583), as in step 7 of module M00895.
(4) 4-Amino-5-hydroxymethyl-2-methylpyrimidine diphosphate + 4-Methyl-5-(2-phosphooxyethyl)thiazole => Thiamin monophosphate. 4-Amino-5-hydroxymethyl-2-methylpyrimidine diphosphate + 4-Methyl-5-(2-phosphooxyethyl)thiazole <=> Diphosphate + Thiamin monophosphate (R03223, EC 2.5.1.3). Catalysed by thiamine-phosphate pyrophosphorylase: Acel_0990.

Further reactions
  Thiamin monophosphate => Thiamine. Thiamin monophosphate + H2O <=> Thiamine + Orthophosphate (R02135, EC 3.1.3.100). Catalysed by ribosome biogenesis GTPase / thiamine phosphate phosphatase: Acel_0534.
  Thiamin diphosphate => Thiamin monophosphate. Thiamin diphosphate + H2O <=> Thiamin monophosphate + Orthophosphate (R00615, EC 3.6.1.-). Catalysed by ribosome biogenesis GTPase / thiamine phosphate phosphatase: Acel_0534.
  Thiamin diphosphate => Thiamin triphosphate. Thiamin diphosphate + ADP <=> Thiamin triphosphate + AMP (R11319, EC 2.7.4.3). Catalysed by adenylate kinase: Acel_0327.
  D-Glyceraldehyde 3-phosphate + Pyruvate => 1-Deoxy-D-xylulose 5-phosphate. Pyruvate + D-Glyceraldehyde 3-phosphate <=> 1-Deoxy-D-xylulose 5-phosphate + CO2 (R05636, EC 2.2.1.7). Catalysed by 1-deoxy-D-xylulose-5-phosphate synthase: Acel_1393.
  [Enzyme]-cysteine + L-Cysteine => [Enzyme]-S-sulfanylcysteine. [Enzyme]-cysteine + L-Cysteine <=> [Enzyme]-S-sulfanylcysteine + L-Alanine (R07460, EC 2.8.1.7). Catalysed by cysteine desulfurase: Acel_0688.
